Organism: Plesiomonas shigelloides 302-73. Proteins placed by automatic annotation (unreviewed entries).

Sub-pathway: (S)-dihydroorotate from bicarbonate
Step 1 of 3: carbamoyl-phosphate synthase (glutamine-hydrolyzing) (EC 6.3.5.5); glutaminase (EC 3.5.1.2). Genes: carA (PLESHI_15073, R8AMM1)
  hydrogencarbonate + L-glutamine + 2 ATP + H2O = carbamoyl phosphate + L-glutamate + 2 ADP + phosphate + 2 H(+) [RHEA:18633]
  L-glutamine + H2O = L-glutamate + NH4(+) [RHEA:15889]
Step 1 of 3: carbamoyl-phosphate synthase (glutamine-hydrolyzing) (EC 6.3.5.5); carbamoyl-phosphate synthase (ammonia) (EC 6.3.4.16). Genes: carB (PLESHI_15068, R8AMM3)
  hydrogencarbonate + L-glutamine + 2 ATP + H2O = carbamoyl phosphate + L-glutamate + 2 ADP + phosphate + 2 H(+) [RHEA:18633]
  hydrogencarbonate + NH4(+) + 2 ATP = carbamoyl phosphate + 2 ADP + phosphate + 2 H(+) [RHEA:18029]
Step 2 of 3: aspartate carbamoyltransferase (EC 2.1.3.2). Genes: pyrB (PLESHI_04510, R8ATH4)
  carbamoyl phosphate + L-aspartate = N-carbamoyl-L-aspartate + phosphate + H(+) [RHEA:20013]

Sub-pathway: orotate from (S)-dihydroorotate (quinone route)
Step 1 of 1: dihydroorotate dehydrogenase (quinone) (EC 1.3.5.2). Genes: pyrD (PLESHI_11890, R8APB5)
  (S)-dihydroorotate + a quinone = orotate + a quinol [RHEA:30187]

Sub-pathway: UMP from orotate
Step 1 of 2: orotate phosphoribosyltransferase (EC 2.4.2.10). Genes: pyrE (PLESHI_16697, R8ALM2)
  orotidine 5'-phosphate + diphosphate = orotate + 5-phospho-alpha-D-ribose 1-diphosphate [RHEA:10380]
Step 2 of 2: orotidine-5'-phosphate decarboxylase (EC 4.1.1.23). Genes: pyrF (PLESHI_12105, R8AP87)
  orotidine 5'-phosphate + H(+) = UMP + CO2 [RHEA:11596]

Pathway: UMP biosynthesis via de novo pathway (pyrimidine metabolism) in Plesiomonas shigelloides 302-73.
